Asparagine degradation I

Organism: Triticum spelta subsp. spelta
Source: Plant Reactome R-TSP-1119393; GO: obsolete L-asparagine catabolic process via L-aspartate (GO:0033345)

Inferred computationally, by protein orthology, from the curated rice pathway; names of forms and residue numbers follow that pathway's proteins.

Part of: Amino acid catabolism

Steps in order:

Reaction 1: Asparaginase
Inputs: H2O + L-Asn
Outputs: L-Asp + NH3
Compartment: cytosol
Catalyst: asparaginase, asparaginase activity (EC 3.5.1.1)
Where:
  L-Asn = L-asparagine zwitterion
  L-Asp = L-aspartate(1-)
  asparaginase = any of Homologues of L-asparaginase 4 precursor (LOC_OS04G58600.1), Homologues of L-asparaginase precursor protein (LOC_OS04G46370.1), Homologues of asparaginase (LOC_Os03g40070), Homologues of asparaginase (LOC_Os04g55710)
  Homologues of L-asparaginase 4 precursor (LOC_OS04G58600.1) = any of TraesTSP2D01G631300, TraesTSP2A01G612600, TraesTSP2B01G650800
  Homologues of L-asparaginase precursor protein (LOC_OS04G46370.1) = any of TraesTSP2B01G472800, TraesTSP2A01G446200, TraesTSP2D01G448100
  Homologues of asparaginase (LOC_Os03g40070) = any of TraesTSP3A01G072300, TraesTSP3B01G099000, TraesTSP3D01G079400
  Homologues of asparaginase (LOC_Os04g55710) = any of TraesTSP2A01G547500, TraesTSP2B01G578900, TraesTSP2D01G653800, TraesTSP2D01G560400, TraesTSP2B01G578800, TraesTSP2A01G630900, TraesTSP2B01G579100, TraesTSP2B01G579000, TraesTSP2A01G547100, TraesTSP2A01G547400, TraesTSP2D01G560300, TraesTSP2D01G560500
Followed by: step 2
Leads on, in another pathway, to: Aspartate aminotransferase (in Aspartate biosynthesis I); Conversion of L-Glu to L-Asp (in Asparagine biosynthesis)

Reaction 2: Aspartate aminotransferase
Inputs: L-Asp + 2OG
Outputs: L-Glu + OA
Compartment: cytosol
Where:
  2OG = 2-oxoglutarate(2-)
  L-Glu = L-glutamate(1-)
  OA = oxaloacetate(2-)

Participating genes (21): TraesTSP2A01G446200, TraesTSP2A01G547100, TraesTSP2A01G547400, TraesTSP2A01G547500, TraesTSP2A01G612600, TraesTSP2A01G630900, TraesTSP2B01G472800, TraesTSP2B01G578800, TraesTSP2B01G578900, TraesTSP2B01G579000, TraesTSP2B01G579100, TraesTSP2B01G650800, TraesTSP2D01G448100, TraesTSP2D01G560300, TraesTSP2D01G560400, TraesTSP2D01G560500, TraesTSP2D01G631300, TraesTSP2D01G653800, TraesTSP3A01G072300, TraesTSP3B01G099000, TraesTSP3D01G079400